A KEGG organism pathway
Organism: Sideroxyarcus emersonii (Prokaryotes > Bacteria > Betaproteobacteria > Sideroxyarcus)
Derived from the reference map by orthology, which does not show that the pathway is active here.

Reaction sequence 1 (genes listed for only part of it):
Step 1: D-Glyceraldehyde 3-phosphate + Pyruvate <=> 1-Deoxy-D-xylulose 5-phosphate. Pyruvate + D-Glyceraldehyde 3-phosphate <=> 1-Deoxy-D-xylulose 5-phosphate + CO2 (R05636, EC 2.2.1.7). Catalysed by 1-deoxy-D-xylulose-5-phosphate synthase: MIZ01_0641.
Step 2: 1-Deoxy-D-xylulose 5-phosphate => 2-C-Methyl-D-erythritol 4-phosphate. 2-C-Methyl-D-erythritol 4-phosphate + NADP+ <=> 1-Deoxy-D-xylulose 5-phosphate + NADPH + H+ (R05688, EC 1.1.1.267). Catalysed by 1-deoxy-D-xylulose-5-phosphate reductoisomerase: MIZ01_1437.
Step 3: 2-C-Methyl-D-erythritol 4-phosphate => 4-(Cytidine 5'-diphospho)-2-C-methyl-D-erythritol. 2-C-Methyl-D-erythritol 4-phosphate + CTP <=> 4-(Cytidine 5'-diphospho)-2-C-methyl-D-erythritol + Diphosphate (R05633, EC 2.7.7.60). Catalysed by 2-C-methyl-D-erythritol 4-phosphate cytidylyltransferase: MIZ01_1984.
Step 4: 4-(Cytidine 5'-diphospho)-2-C-methyl-D-erythritol => 2-Phospho-4-(cytidine 5'-diphospho)-2-C-methyl-D-erythritol. 4-(Cytidine 5'-diphospho)-2-C-methyl-D-erythritol + ATP <=> 2-Phospho-4-(cytidine 5'-diphospho)-2-C-methyl-D-erythritol + ADP (R05634, EC 2.7.1.148). Catalysed by 4-diphosphocytidyl-2-C-methyl-D-erythritol kinase: MIZ01_2081.
Step 5: 2-Phospho-4-(cytidine 5'-diphospho)-2-C-methyl-D-erythritol => 2-C-Methyl-D-erythritol 2,4-cyclodiphosphate. 2-Phospho-4-(cytidine 5'-diphospho)-2-C-methyl-D-erythritol <=> 2-C-Methyl-D-erythritol 2,4-cyclodiphosphate + CMP (R05637, EC 4.6.1.12). Catalysed by 2-C-methyl-D-erythritol 2,4-cyclodiphosphate synthase: MIZ01_1983.
Step 6: 2-C-Methyl-D-erythritol 2,4-cyclodiphosphate => 1-Hydroxy-2-methyl-2-butenyl 4-diphosphate. 2-C-Methyl-D-erythritol 2,4-cyclodiphosphate + 2 Reduced ferredoxin <=> 1-Hydroxy-2-methyl-2-butenyl 4-diphosphate + H2O + 2 Oxidized ferredoxin (R08689, EC 1.17.7.1). Catalysed by (E)-4-hydroxy-3-methylbut-2-enyl-diphosphate synthase: MIZ01_1217. Alternatively: 1-Hydroxy-2-methyl-2-butenyl 4-diphosphate + H2O + Oxidized flavodoxin <=> 2-C-Methyl-D-erythritol 2,4-cyclodiphosphate + Reduced flavodoxin (R10859, EC 1.17.7.3). Catalysed by (E)-4-hydroxy-3-methylbut-2-enyl-diphosphate synthase: MIZ01_1217.
Step 7: 1-Hydroxy-2-methyl-2-butenyl 4-diphosphate => Isopentenyl diphosphate. 1-Hydroxy-2-methyl-2-butenyl 4-diphosphate + 2 Reduced ferredoxin + 2 H+ <=> Isopentenyl diphosphate + 2 Oxidized ferredoxin + H2O (R05884, EC 1.17.7.4). Catalysed by 4-hydroxy-3-methylbut-2-en-1-yl diphosphate reductase: MIZ01_1843.
Step 8: Isopentenyl diphosphate <=> Dimethylallyl diphosphate. Reaction R01123. No gene is listed for this step.

Reaction sequence 2 (genes listed for only part of it):
Step 1: Dimethylallyl diphosphate + Isopentenyl diphosphate => Geranyl diphosphate. Dimethylallyl diphosphate + Isopentenyl diphosphate <=> Diphosphate + Geranyl diphosphate (R01658, EC 2.5.1.1). Catalysed by farnesyl diphosphate synthase: MIZ01_0640.
Step 2: Geranyl diphosphate + Isopentenyl diphosphate => trans,trans-Farnesyl diphosphate. Geranyl diphosphate + Isopentenyl diphosphate <=> Diphosphate + trans,trans-Farnesyl diphosphate (R02003, EC 2.5.1.10). Catalysed by farnesyl diphosphate synthase: MIZ01_0640.
Step 3: trans,trans-Farnesyl diphosphate + Isopentenyl diphosphate => Geranylgeranyl diphosphate. Reaction R02061. No gene is listed for this step.

Further reactions:
* trans-Anhydromevalonate 5-phosphate => Isopentenyl phosphate. trans-Anhydromevalonate 5-phosphate <=> Isopentenyl phosphate + CO2 (R12895, EC 4.1.1.126). Catalysed by flavin prenyltransferase: MIZ01_0327.
* 1-Hydroxy-2-methyl-2-butenyl 4-diphosphate => Dimethylallyl diphosphate. Dimethylallyl diphosphate + 2 Oxidized ferredoxin + H2O <=> 1-Hydroxy-2-methyl-2-butenyl 4-diphosphate + 2 Reduced ferredoxin + 2 H+ (R08210, EC 1.17.7.4). Catalysed by 4-hydroxy-3-methylbut-2-en-1-yl diphosphate reductase: MIZ01_1843.
* trans,trans-Farnesyl diphosphate => di-trans,poly-cis-Undecaprenyl diphosphate. trans,trans-Farnesyl diphosphate + 8 Isopentenyl diphosphate <=> di-trans,poly-cis-Undecaprenyl diphosphate + 8 Diphosphate (R06447, EC 2.5.1.31). Catalysed by undecaprenyl diphosphate synthase: MIZ01_1439.
* trans,trans-Farnesyl diphosphate => all-trans-Octaprenyl diphosphate. trans,trans-Farnesyl diphosphate + 5 Isopentenyl diphosphate <=> all-trans-Octaprenyl diphosphate + 5 Diphosphate (R09248, EC 2.5.1.90). Catalysed by octaprenyl-diphosphate synthase: MIZ01_0226.
* S-Farnesyl protein => Protein C-terminal S-farnesyl-L-cysteine. S-Farnesyl protein + H2O <=> Protein C-terminal S-farnesyl-L-cysteine + Peptide (R09845, EC 3.4.24.84). Catalysed by STE24 endopeptidase: MIZ01_0973.

Compounds on the reference map, across all species:
Pyruvate; Acetyl-CoA; D-Glyceraldehyde 3-phosphate; Isopentenyl diphosphate; Dimethylallyl diphosphate; Acetoacetyl-CoA; Geranyl diphosphate; Geranylgeranyl diphosphate; (S)-3-Hydroxy-3-methylglutaryl-CoA; (R)-Mevalonate; trans,trans-Farnesyl diphosphate; (R)-5-Phosphomevalonate; (2E,6E)-Farnesol; (R)-5-Diphosphomevalonate; all-trans-Hexaprenyl diphosphate; cis-1,4-Polyisoprene; 2-trans,6-trans-Farnesal; all-trans-Nonaprenyl diphosphate; all-trans-Octaprenyl diphosphate; all-trans-Heptaprenyl diphosphate; all-trans-Pentaprenyl diphosphate; Protein C-terminal S-farnesyl-L-cysteine; di-trans,poly-cis-Undecaprenyl diphosphate; Protein C-terminal S-farnesyl-L-cysteine methyl ester; Phytyl diphosphate; ditrans,polycis-Polyprenyl diphosphate; Polyprenol; 2-C-Methyl-D-erythritol 4-phosphate; 4-(Cytidine 5'-diphospho)-2-C-methyl-D-erythritol; 2-Phospho-4-(cytidine 5'-diphospho)-2-C-methyl-D-erythritol; 1-Deoxy-D-xylulose 5-phosphate; 2-C-Methyl-D-erythritol 2,4-cyclodiphosphate; 1-Hydroxy-2-methyl-2-butenyl 4-diphosphate; Isoprene; 2-cis,6-trans-Farnesyl diphosphate; all-trans-Decaprenyl diphosphate; trans,octacis-Decaprenyl diphosphate; Farnesylcysteine; 2-cis,6-cis-Farnesyl diphosphate; tritrans,heptacis-Undecaprenyl diphosphate; trans,polycis-Polyprenyl diphosphate; S-Farnesyl protein; trans,trans-Farnesyl phosphate; Isopentenyl phosphate; (R)-Mevalonate 3-phosphate; (R)-Mevalonate 3,5-bisphosphate; trans-Anhydromevalonate 5-phosphate

The pathway described above: Terpenoid backbone biosynthesis - Sideroxyarcus emersonii
KEGG pathway seme00900
Class: Metabolism > Metabolism of terpenoids and polyketides

Terpenoids, also known as isoprenoids, are a large class of natural products consisting of isoprene (C5) units. There are two biosynthetic pathways, the mevalonate pathway and the non-mevalonate pathway or the MEP/DOXP pathway, for the terpenoid building blocks: isopentenyl diphosphate (IPP) and dimethylallyl diphosphate (DMAPP). The action of prenyltransferases then generates higher-order building blocks: geranyl diphosphate (GPP), farsenyl diphosphate (FPP), and geranylgeranyl diphosphate (GGPP), which are the precursors of monoterpenoids (C10), sesquiterpenoids (C15), and diterpenoids (C20), respectively. Condensation of these building blocks gives rise to the precursors of sterols (C30) and carotenoids (C40). The MEP/DOXP pathway is absent in higher animals and fungi, but in green plants the MEP/DOXP and mevalonate pathways co-exist in separate cellular compartments. The MEP/DOXP pathway, operating in the plastids, is responsible for the formation of essential oil monoterpenes and linalyl acetate, some sesquiterpenes, diterpenes, and carotenoids and phytol. The mevalonate pathway, operating in the cytosol, gives rise to triterpenes, sterols, and most sesquiterpenes.

Related pathways:
* Glycolysis / Gluconeogenesis; Ubiquinone and other terpenoid-quinone biosynthesis; Cysteine and methionine metabolism; Carotenoid biosynthesis
